ECM-receptor interaction - Thunnus thynnus (Atlantic bluefin tuna)
KEGG pathway tty04512
Organism: Thunnus thynnus (Atlantic bluefin tuna) (Eukaryotes > Animals > Fishes > other Teleostei)
Projected from a reference pathway through KEGG orthologs, so not all of it need apply to this organism.
Class: Environmental Information Processing > Signaling molecules and interaction

Interactions and regulation (reference wiring, genes placed by orthology)
- col1a1b group (col1a1b, col1a2, col1a1a, col2a1b, col2a1a, col4a5, col4a6, col4a2, col4a1, col6a2, col9a1a, col9a3, col9a2, 137196908 [COL9A], 137197976 [COL9A]) activates the complex of itgb1a/137194596 [ITGB1] + itga1.
- lamc1 group (lamc1, lamb1b, lamb1a, lama2, lama1, lama5, lama4, lamb2, lamb2l, lamb4, lamc3, 137194230 [LAMA3_5], 137182178 [LAMB3]) activates the complex of itgb1a/137194596 [ITGB1] + itga1.
- col1a1b group activates the complex of itga2.2 + itgb1a/137194596 [ITGB1].
- lamc1 group activates the complex of itga2.2 + itgb1a/137194596 [ITGB1].
- fn1b/fn1a activates the complex of itga8 + itgb1a/137194596 [ITGB1].
- vtna activates the complex of itga8 + itgb1a/137194596 [ITGB1].
- tncb group (tncb, tnn, tnr, 137171302 [TN]) activates the complex of itga8 + itgb1a/137194596 [ITGB1].
- The complex of npnta + frem1a group (frem1a, frem2b, frem1b, 137195672 [FREM1_2]) + fras1 activates the complex of itga8 + itgb1a/137194596 [ITGB1].
- vtna activates the complex of itgav + itgb3a/137172014 [ITGB3].
- fn1b/fn1a activates the complex of itgav + itgb3a/137172014 [ITGB3].
- vwf activates the complex of itgav + itgb3a/137172014 [ITGB3].
- col1a1b group activates sdc4.
- fn1b/fn1a activates sdc4.
- chad activates the complex of itga2.2 + itgb1a/137194596 [ITGB1].
- lamc1 group activates the complex of itga3b/137167926 [ITGA3] + itgb1a/137194596 [ITGB1].
- reln activates the complex of itga3b/137167926 [ITGA3] + itgb1a/137194596 [ITGB1].
- thbs1b group (thbs1b, thbs4b, comp, thbs3a, thbs4a, thbs2a, 137199176 [THBS1], 137171963 [THBS2S]) activates the complex of itga3b/137167926 [ITGA3] + itgb1a/137194596 [ITGB1].
- col1a1b group activates the complex of itga3b/137167926 [ITGA3] + itgb1a/137194596 [ITGB1].
- tncb group activates the complex of itga9 + itgb1a/137194596 [ITGB1].
- col1a1b group activates the complex of itga9 + itgb1a/137194596 [ITGB1].
- lamc1 group activates the complex of itga9 + itgb1a/137194596 [ITGB1].
- tncb group activates the complex of itgav + itgb3a/137172014 [ITGB3].
- thbs1b group activates the complex of itgav + itgb3a/137172014 [ITGB3].
- vtna activates the complex of itga2b + itgb3a/137172014 [ITGB3].
- fn1b/fn1a activates the complex of itga2b + itgb3a/137172014 [ITGB3].
- vwf activates the complex of itga2b + itgb3a/137172014 [ITGB3].
- thbs1b group activates the complex of itga2b + itgb3a/137172014 [ITGB3].
- thbs1b group activates sdc4.
- tncb group activates sdc4.
- lamc1 group activates sv2ba group (sv2ba, sv2a, 137170798 [SV2], 137182475 [SV2], 137198829 [SV2]).
- fn1b/fn1a activates the complex of itga3b/137167926 [ITGA3] + itgb1a/137194596 [ITGB1].
- fn1b/fn1a activates the complex of itga4 + itgb1a/137194596 [ITGB1].
- col1a1b group activates the complex of itga10 + itgb1a/137194596 [ITGB1].
- col1a1b group activates the complex of itga11a/itga11b + itgb1a/137194596 [ITGB1].
- fn1b/fn1a activates the complex of itgav + itgb1a/137194596 [ITGB1].
- vtna activates the complex of itgav + itgb5.
- fn1b/fn1a activates the complex of itgb6 + itgav.
- vwf activates 137187745 [GP5].
- fn1b/fn1a activates the complex of itga5/137182073 [ITGA5] + itgb1a/137194596 [ITGB1].
- lamc1 group activates the complex of itga6a/itga6b + itgb1a/137194596 [ITGB1].
- vtna activates the complex of itgav + itgb1a/137194596 [ITGB1].
- tncb group activates the complex of itgb6 + itgav.
- col1a1b group activates the complex of itgb8 + itgav.
- fn1b/fn1a activates the complex of itgb8 + itgav.
- lamc1 group activates the complex of itgb8 + itgav.
- lamc1 group activates dag1/137184651 [DAG1].
- agrn activates dag1/137184651 [DAG1].
- hspg2 activates dag1/137184651 [DAG1].
- lamc1 group activates the complex of itga7 + itgb1a/137194596 [ITGB1].
- fn1b/fn1a activates itga4.
- vtna activates the complex of itgb8 + itgav.
- lamc1 group activates the complex of itgb4 + itga6a/itga6b.
- hmmr is linked to Hyaluronic acid via Hyaluronic acid.

Genes
- vwf (137182987): von Willebrand factor [K03900]
- thbs4b (137170804): (RefSeq) thrombospondin-4-B [K04659]
- 137171963: thrombospondin-2-like isoform X1 [K04659]
- comp (137187622): (RefSeq) cartilage oligomeric matrix protein [K04659]
- thbs3a (137190691): (RefSeq) thrombospondin-3a [K04659]
- thbs4a (137195946): (RefSeq) thrombospondin-4a [K04659]
- thbs2a (137196896): (RefSeq) thrombospondin-2 isoform X1 [K04659]
- lamc1 (137194779): laminin, gamma 1 [K05635]
- lamb1b (137175712): laminin, beta 1 [K05636]
- lamb1a (137183742): laminin, beta 1 [K05636]
- lama2 (137169705): laminin, alpha 1/2 [K05637]
- lama1 (137173433): laminin, alpha 1/2 [K05637]
- fn1b (137180393): (RefSeq) fibronectin 1b isoform X1 [K05717]
- fn1a (137192442): (RefSeq) fibronectin 1a [K05717]
- itgb1a (137172853): (RefSeq) integrin beta-1a isoform X1 [K05719]
- 137194596: integrin beta-1-like isoform X1 [K05719]
- col1a1b (137171575): collagen type I alpha [K06236]
- col1a2 (137197797): collagen type I alpha [K06236]
- col1a1a (137201095): collagen type I alpha [K06236]
- col4a5 (137174077): collagen type IV alpha [K06237]
- col4a6 (137175220): collagen type IV alpha [K06237]
- col4a2 (137192823): collagen type IV alpha [K06237]
- col4a1 (137192824): collagen type IV alpha [K06237]
- col6a2 (137193754): collagen type VI alpha [K06238]
- lama5 (137185093): laminin, alpha 3/5 [K06240]
- 137194230: laminin, alpha 3/5 [K06240]
- lama4 (137169805): laminin, alpha 4 [K06241]
- lamb2 (137184058): laminin, beta 2 [K06243]
- lamb2l (137184062): laminin, beta 2 [K06243]
- 137182178: laminin, beta 3 [K06244]
- lamb4 (137183743): laminin, beta 4 [K06245]
- lamc3 (137170728): laminin, gamma 3 [K06247]
- chad (137171880): chondroadherin [K06248]
- reln (137183235): reelin [K06249; EC 3.4.21.-]
- vtna (137186033): vitronectin [K06251]
- 137171302: tenascin [K06252]
- tncb (137191381): tenascin [K06252]
- tnn (137194181): tenascin [K06252]
- tnr (137194183): tenascin [K06252]
- agrn (137184127): agrin [K06254]
- hspg2 (137184977): basement membrane-specific heparan sulfate proteoglycan core protein [K06255]
- 137170798: synaptic vesicle glycoprotein 2C-like [K06258]
- 137182475: synaptic vesicle glycoprotein 2B-like [K06258]
- sv2ba (137186716): synaptic vesicle glycoprotein 2Ba [K06258]
- sv2a (137190961): synaptic vesicle glycoprotein 2A [K06258]
- 137198829: synaptic vesicle glycoprotein 2A-like [K06258]
- 137187745: platelet glycoprotein V [K06260]
- dag1 (137180869): dystroglycan 1 [K06265]
- 137184651: dystroglycan 1 [K06265]
- hmmr (137189109): hyaluronan-mediated motility receptor [K06267]
- itga2b (137201451): integrin alpha 2B [K06476]
- itga1 (137170337): integrin alpha 1 [K06480]
- itga2.2 (137200197): integrin alpha 2 [K06481]
- 137167926: integrin alpha 3 [K06482]
- itga3b (137171638): integrin alpha 3 [K06482]
- itga4 (137193207): integrin alpha 4 [K06483]
- 137182073: integrin alpha 5 [K06484]
- itga5 (137184944): integrin alpha 5 [K06484]
- itga6a (137192684): integrin alpha 6 [K06485]
- itga6b (137194029): integrin alpha 6 [K06485]
- itgav (137193262): (RefSeq) integrin alpha-V [K06487]
- itgb3a (137168384): (RefSeq) integrin beta-3a [K06493]
- 137172014: integrin beta-3-like [K06493]
- itgb4 (137171649): integrin beta 4 [K06525]
- itga7 (137181302): integrin alpha 7 [K06583]
- itga8 (137191509): integrin alpha 8 [K06584]
- itga9 (137196878): integrin alpha 9 [K06585]
- itga10 (137191376): integrin alpha 10 [K06586]
- itga11a (137176853): integrin alpha 11 [K06587]
- itga11b (137183563): integrin alpha 11 [K06587]
- itgb5 (137193054): (RefSeq) integrin beta-5 [K06588]
- itgb6 (137180447): integrin beta 6 [K06589]
- itgb8 (137197769): integrin beta 8 [K06591]
- npnta (137179835): nephronectin [K06824]
- col9a1a (137180206): collagen type IX alpha [K08131]
- col9a3 (137184756): collagen type IX alpha [K08131]
- 137196908: collagen type IX alpha [K08131]
- col9a2 (137197866): collagen type IX alpha [K08131]
- 137197976: collagen type IX alpha [K08131]
- sdc4 (137180887): syndecan 4 [K16338]
- thbs1b (137168981): (RefSeq) thrombospondin-1 [K16857]
- 137199176: thrombospondin-1-like [K16857]
- col2a1b (137181296): collagen type II alpha [K19719]
- col2a1a (137184784): collagen type II alpha [K19719]
- fras1 (137169343): extracelluar matrix protein FRAS1 [K23379]
- frem1a (137174431): FRAS1-related extracelluar matrix protein 1/2 [K23380]
- frem2b (137186336): FRAS1-related extracelluar matrix protein 1/2 [K23380]
- frem1b (137187281): FRAS1-related extracelluar matrix protein 1/2 [K23380]
- 137195672: FRAS1-related extracelluar matrix protein 1/2 [K23380]
